One subsystem of 54006.4 (emmamglass/ProbioticsAndWomensHealth), a genome-scale metabolic model of Aedoeadaptatus ivorii: 3 reactions and 4 genes.
The model file names no subsystems; reactions are grouped by the subsystem or pathway that their identifiers have in BiGG, VMH, KEGG or MetaCyc, so a group may be only a fragment of its pathway.
Identifiers like piv:NCTC13079_00835 are KEGG genes, often of other species, which seem to stand in for this genome's matching genes.

1. D-Fructose 1-phosphate D-glyceraldehyde-3-phosphate-lyase, EC 4.1.2.13
   D-fructose-1-phosphate <-> D-Glyceraldehyde + Glycerone-phosphate  (cytosol)
   Genes: piv:NCTC13079_00835

2. L-Fuculose-1-Phosphate Lactaldehyde-Lyase, EC 4.1.2.17
   L-Fuculose1-phosphate <-> L-Lactaldehyde + Glycerone-phosphate  (cytosol)
   Genes: piv:NCTC13079_01056

3. D-Allose-6-Phosphate Aldose-Ketose-Isomerase, EC 5.3.1.-
   D-Allose 6-phosphate <-> Allulose 6-phosphate  (cytosol)
   Genes: piv:NCTC13079_00317 or tte:TTE0146

Genes: piv:NCTC13079_00835, piv:NCTC13079_00317, tte:TTE0146, piv:NCTC13079_01056

Subsystem: Fructose and mannose metabolism